Pathway: RNA polymerase - Pseudoalteromonas maricaloris DSM 15914
KEGG pathway pmaz03020
Organism: Pseudoalteromonas maricaloris DSM 15914 (Prokaryotes > Bacteria > other Gammaproteobacteria > Pseudoalteromonas)
The steps and any description are KEGG's general ones. This genome's genes are matched to them by orthology.
Class: Genetic Information Processing > Transcription

[Genes]
* rpoB (R5H13_01610): DNA-directed RNA polymerase subunit beta [K03043; EC 2.7.7.6]
* rpoC (R5H13_01615): DNA-directed RNA polymerase subunit beta' [K03046; EC 2.7.7.6]
* rpoA (R5H13_17785): DNA-directed RNA polymerase subunit alpha [K03040; EC 2.7.7.6]
* rpoZ (R5H13_16650): DNA-directed RNA polymerase subunit omega [K03060; EC 2.7.7.6]
